Gut microbiome atlas model msp_0185: Riboflavin metabolism
Organism: unclassified Lachnospiraceae (metagenomic species pangenome msp_0185)
6 reactions.
The model file names no subsystems; reactions are grouped by the subsystem or pathway that their identifiers have in BiGG, VMH, KEGG or MetaCyc, so a group may be only a fragment of its pathway.

reaction | equation | compartment | EC | gene rule | PMID
rxn00048: 6,7-Dimethyl-8-(1-D-ribityl)lumazine:6,7-dimethyl-8-(1-D-ribityl) | 2 6-7-Dimethyl-8--1-D-ribityllumazine => Riboflavin + 4--1-D-Ribitylamino-5-aminouracil | cytosol | 2.5.1.9 | - | -
rxn00392: ATP:riboflavin 5'-phosphotransferase | ATP + Riboflavin => ADP + FMN | cytosol | 2.7.1.26 | - | -
rxn00122: ATP:FMN adenylyltransferase | ATP + FMN => PPi + FAD | cytosol | 2.7.7.2 | - | -
rxn00391: Riboflavin-5-phosphate phosphohydrolase (acid optimum) | H2O + FMN => Phosphate + H+ + Riboflavin | cytosol | 3.1.3.2 | - | -
rxn02474: 5-amino-6-(5-phosphoribitylamino)uracil:NADP+ 1'-oxidoreductase | NADPH + H+ + 5-Amino-6--5-phosphoribosylaminouracil => NADP + 5-Amino-6--5-phosphoribitylaminouracil | cytosol | 1.1.1.193 | - | -
rxn05039: pyrimidine phosphatase | H2O + 5-Amino-6--5-phosphoribitylaminouracil => Phosphate + H+ + 4--1-D-Ribitylamino-5-aminouracil | cytosol | 3.1.3.- | - | -